KBase model GCF_001078055.1: D-Glutamine and D-glutamate metabolism
Organism: Rufibacter radiotolerans
3 reactions and 3 genes.
The model file names no subsystems; reactions are grouped by the subsystem or pathway that their identifiers have in BiGG, VMH, KEGG or MetaCyc, so a group may be only a fragment of its pathway.

1. UDP-N-acetylmuramate:L-alanine ligase (ADP-forming) (rxn02286_c0), EC 6.3.2.8
   ATP + L-Alanine + UDP-MurNAc => ADP + Phosphate + H+ + UDP-N-acetylmuramoyl-L-alanine  (cytosol)
   Genes: TH63_RS10490

2. UDP-N-acetylmuramoyl-L-alanine:D-glutamate ligase(ADP-forming) (rxn02008_c0), EC 6.3.2.9
   ATP + D-Glutamate + UDP-N-acetylmuramoyl-L-alanine => ADP + Phosphate + H+ + UDP-N-acetylmuramoyl-L-alanyl-D-glutamate  (cytosol)
   Genes: TH63_RS10505

3. glutamate racemase (rxn00193_c0), EC 5.1.1.3
   L-Glutamate <=> D-Glutamate  (cytosol)
   Genes: TH63_RS11085

Genes: TH63_RS10490, TH63_RS10505, TH63_RS11085